FAD biosynthesis in Saccharobesus litoralis

Class: Cofactor biosynthesis. Proteins placed by automatic annotation (unreviewed entries).

Sub-pathway: FAD from FMN
Step 1 of 1: FAD synthase (EC 2.7.7.2); riboflavin kinase (EC 2.7.1.26). Genes: C2869_20005 (A0A2S0VWI6)
  FMN + ATP + H(+) = FAD + diphosphate [RHEA:17237]
  riboflavin + ATP = FMN + ADP + H(+) [RHEA:14357]
